# Nonribosomal peptide structures - Novacetimonas hansenii
KEGG pathway kha01054
Organism: Novacetimonas hansenii (Prokaryotes > Bacteria > Alphaproteobacteria > Novacetimonas)
The steps and any description are KEGG's general ones. This genome's genes are matched to them by orthology.
Class: Metabolism > Metabolism of terpenoids and polyketides

[Genes]
IFJ82_13655: amino acid racemase [K01779; EC 5.1.1.13]
